A KEGG organism pathway
Organism: Callorhinchus milii (elephant shark) (Eukaryotes > Animals > other Vertebrates > Cartilaginous fishes)
Genes are placed on KEGG's reference pathway by orthology. The organism may not use every step.

## Reaction sequence 1
1) sn-Glycerol 3-phosphate => 1-Acyl-sn-glycerol 3-phosphate. sn-Glycerol 3-phosphate + Acyl-CoA <=> 1-Acyl-sn-glycerol 3-phosphate + CoA (R00851, EC 2.3.1.15). Catalysed by glycerol-3-phosphate O-acyltransferase 1/2: gpam (103185216), gpat2 (103187774); glycerol-3-phosphate O-acyltransferase 3/4: gpat4 (103188987), 103187954.
2) 1-Acyl-sn-glycerol 3-phosphate => Phosphatidate. Phosphatidate + CoA <=> 1-Acyl-sn-glycerol 3-phosphate + Acyl-CoA (R02241, EC 2.3.1.51). Catalysed by lysophosphatidate acyltransferase: agpat2 (103182976); lysocardiolipin and lysophospholipid acyltransferase: lclat1 (103181662); lysophospholipid acyltransferase 1/2: 103179523, 103187129, mboat1 (103184906); lysophosphatidic acid acyltransferase / lysophosphatidylinositol acyltransferase: agpat3 (103185181); lysophosphatidiate acyltransferase: agpat5 (103178996).
3) Phosphatidate => 1,2-Diacyl-sn-glycerol. Phosphatidate + H2O <=> 1,2-Diacyl-sn-glycerol + Orthophosphate (R02239, EC 3.1.3.4). Catalysed by phospholipid phosphatase: plpp3 (103182773), plpp1a (103177820), plpp2a (103182070), 103187548; phosphatidate phosphatase LPIN: 103171943, lpin1a (103180941), lpin2 (103183457); diacylglycerol diphosphate phosphatase / phosphatidate phosphatase: 103171817, plpp4 (103185423).
4) 1,2-Diacyl-sn-glycerol => Triacylglycerol. Triacylglycerol + CoA <=> 1,2-Diacyl-sn-glycerol + Acyl-CoA (R02251, EC 2.3.1.20). Catalysed by diacylglycerol O-acyltransferase 1: 103183634, 103185953; diacylglycerol O-acyltransferase 2: dgat2 (103188598), 103190916.

## Reaction sequence 2
1) Triacylglycerol => 1,2-Diacyl-sn-glycerol. Triacylglycerol + H2O <=> 1,2-Diacyl-sn-glycerol + Fatty acid (R02250, EC 3.1.1.3). Catalysed by bile salt-stimulated lipase: cel.2 (103184733); patatin-like phospholipase domain-containing protein 2: pnpla2 (103186006); hepatic triacylglycerol lipase: lipca (103187101); endothelial lipase: 103187343.
2) 1,2-Diacyl-sn-glycerol => 1-Acylglycerol. 1,2-Diacyl-sn-glycerol + H2O <=> 1-Acylglycerol + Fatty acid (R02687, EC 3.1.1.3). Catalysed by bile salt-stimulated lipase: cel.2; patatin-like phospholipase domain-containing protein 2: pnpla2; hepatic triacylglycerol lipase: lipca; endothelial lipase: 103187343.
3) 1-Acylglycerol => Glycerol. 1-Acylglycerol + H2O <=> Glycerol + Fatty acid (R01351, EC 3.1.1.23). Catalysed by acylglycerol lipase: mgll (103176666).

## Further reactions
- Glycerol => sn-Glycerol 3-phosphate. ATP + Glycerol <=> ADP + sn-Glycerol 3-phosphate (R00847, EC 2.7.1.30). Catalysed by glycerol kinase: gk (103186404).
- 1-Acylglycerol => 1-Acyl-sn-glycerol 3-phosphate. ATP + 1-Acylglycerol <=> ADP + 1-Acyl-sn-glycerol 3-phosphate (R02757, EC 2.7.1.94). Catalysed by acylglycerol kinase: agk (103186213).
- 1-Acylglycerol => 1,2-Diacyl-sn-glycerol. Acyl-CoA + 1-Acylglycerol <=> CoA + 1,2-Diacyl-sn-glycerol (R03755, EC 2.3.1.22). Catalysed by 2-acylglycerol O-acyltransferase 2: 103188599, mogat3a (103190917); 2-acylglycerol O-acyltransferase 1: 103175310.
- 1,2-Diacyl-sn-glycerol => Phosphatidate. ATP + 1,2-Diacyl-sn-glycerol <=> ADP + Phosphatidate (R02240, EC 2.7.1.107). Catalysed by diacylglycerol kinase (ATP): 103186638, 103177640, dgke (103190745), dgkg (103182909), dgkb (103182640), si:dkey-172j4.3 (103190084), dgkh (103187607), 103173408, 103172674.
- Triacylglycerol => Fatty acid + 1,2-Diacyl-sn-glycerol. Glycerol + Fatty acid <=> Triacylglycerol (R01350, EC 3.1.1.34). Catalysed by lipoprotein lipase: 103183499, 103183498.
- 1-Acylglycerol => 1,2-Diacyl-sn-glycerol. 2,3-Dehydroacyl-CoA + 1-Acylglycerol <=> CoA + 1,2-Diacyl-sn-glycerol (R03756, EC 2.3.1.22). Catalysed by 2-acylglycerol O-acyltransferase 2: 103188599, mogat3a; 2-acylglycerol O-acyltransferase 1: 103175310.
- Glycerone => Glycerone phosphate. ATP + Glycerone <=> ADP + Glycerone phosphate (R01011, EC 2.7.1.29). Catalysed by triose/dihydroxyacetone kinase / FAD-AMP lyase (cyclizing): 103191379.
- D-Glyceraldehyde <=> D-Glycerate. D-Glyceraldehyde + NAD+ + H2O <=> D-Glycerate + NADH + H+ (R01752, EC 1.2.1.3). Catalysed by aldehyde dehydrogenase (NAD+): aldh16a1 (103189441), 103186924, 103184053; aldehyde dehydrogenase family 9 member A1: aldh9a1a.1 (103180031); aldehyde dehydrogenase family 7 member A1: aldh7a1 (103182361).
- D-Glycerate => 2-Phospho-D-glycerate. D-Glycerate + ATP <=> 2-Phospho-D-glycerate + ADP (R08572, EC 2.7.1.165). Catalysed by glycerate 2-kinase: glyctk (103176631).
- Glycerol <=> D-Glyceraldehyde. Glycerol + NADP+ <=> D-Glyceraldehyde + NADPH + H+ (R01041, EC 1.1.1.2). Catalysed by alcohol dehydrogenase (NADP+): akr1a1a (103176872), akr1a1b (103182771).

## Compounds on the reference map, across all species
UDP-glucose; Acyl-CoA; sn-Glycerol 3-phosphate; D-Glucose 1-phosphate; Glycerone phosphate; Glycerol; Fatty acid; Acyl-[acyl-carrier protein]; Glycerone; 3-Phospho-D-glycerate; D-Glycerate; Phosphatidate; Triacylglycerol; D-Glyceraldehyde; 2-Phospho-D-glycerate; 1,2-Diacyl-sn-glycerol; 1-Acyl-sn-glycerol 3-phosphate; 3-Hydroxypropanal; 1-Acylglycerol; Acyl phosphate; Propane-1,3-diol; 1,2-Diacyl-3-beta-D-galactosyl-sn-glycerol; 3-D-Glucosyl-1,2-diacylglycerol; 2-Acyl-3-O-(beta-D-galactosyl)-sn-glycerol; 1,2-Diacyl-3-[3-(alpha-D-N-acetylneuraminyl)-beta-D-galactosyl]-sn-glycerol; 3-beta-D-Galactosyl-sn-glycerol; Digalactosyl-diacylglycerol; Acyl1-monogalactosyl-diacylglycerol; Diglucosyldiacylglycerol; Glycerophosphoglycoglycerolipid; Lipoteichoic acid; 1,2-Diacyl-3-alpha-D-glucosyl-sn-glycerol; alpha-Kojibiosyldiacylglycerol; UDP-6-sulfoquinovose; Sulfoquinovosyldiacylglycerol; Glycerophosphoglycoglycerolipid; Lipoteichoic acid; 1,2-Diacyl-3-O-[beta-D-galactosyl-(1->6)-beta-D-galactosyl]-sn-glycerol

Name of this pathway: Glycerolipid metabolism - Callorhinchus milii (elephant shark)
KEGG pathway cmk00561
Class: Metabolism > Lipid metabolism

## Modules complete in this genome
- Acylglycerol degradation (M00098)
- Triacylglycerol biosynthesis (M00089)

## Related pathways
- Glycolysis / Gluconeogenesis; Fatty acid degradation; Glycerophospholipid metabolism
